Organism: Rhizobium sophorae. Proteins placed by automatic annotation (unreviewed entries).

Sub-pathway: pyridoxal 5'-phosphate from pyridoxine 5'-phosphate
Step 1 of 1: pyridoxal 5'-phosphate synthase (EC 1.4.3.5). Genes: pdxH (G9X64_23630, A0A7Y3S9G4)
  pyridoxine 5'-phosphate + O2 = pyridoxal 5'-phosphate + H2O2 [RHEA:15149]
  pyridoxamine 5'-phosphate + O2 + H2O = pyridoxal 5'-phosphate + H2O2 + NH4(+) [RHEA:15817]

Pathway: pyridoxal 5'-phosphate salvage (cofactor metabolism) in Rhizobium sophorae.
